# OMERI05G14550 targets

Organism: Oryza meridionalis
Source: PlantRegMap
Method: promoter scan with the factor's binding motif, no further support

Genes with the motif in their promoter (261):
OMERI06G05420, OMERI02G10560, OMERI02G33300, OMERI11G10740, OMERI09G12170, OMERI08G17360, OMERI01G09640, OMERI03G04250, OMERI09G06090, OMERI01G14880, OMERI01G26030, OMERI01G28700, OMERI03G11980, OMERI06G03150, OMERI03G11450, OMERI01G34100, OMERI06G21350, OMERI02G29880, OMERI01G24460, OMERI02G33140, OMERI12G08740, OMERI04G13000, OMERI06G28000, OMERI09G14510, OMERI02G14140,
OMERI01G04280, OMERI01G33370, OMERI04G04000, OMERI03G03650, OMERI12G02050, NCRNA_195, OMERI01G30520, OMERI12G02780, OMERI02G03590, OMERI03G25050, OMERI01G25660, OMERI06G23260, OMERI09G05900, OMERI03G31360, OMERI02G06540, OMERI05G07790, OMERI02G29830, OMERI04G08060, OMERI05G21650, NCRNA_606, OMERI01G17440, OMERI02G34630, OMERI03G35420, OMERI12G09570, OMERI02G19570,
OMERI01G32950, OMERI03G09480, OMERI09G01810, OMERI05G08240, OMERI05G06900, OMERI01G23630, OMERI09G05520, OMERI01G16740, OMERI02G06510, OMERI01G35570, OMERI03G32110, OMERI01G04090, OMERI07G17810, OMERI05G15090, OMERI01G16350, OMERI04G19450, OMERI02G33260, OMERI02G10570, OMERI03G20870, OMERI04G13010, OMERI01G36980, OMERI03G04010, OMERI05G02770, OMERI11G07520, NCRNA_7078,
OMERI07G12890, OMERI04G15070, OMERI03G17870, OMERI01G25050, OMERI08G01540, OMERI02G09100, OMERI03G33470, OMERI12G03900, OMERI07G22440, OMERI04G23240, OMERI05G17850, OMERI03G20010, OMERI07G04970, OMERI07G11440, OMERI01G08020, OMERI01G17040, OMERI08G07970, OMERI11G06250, OMERI05G17690, OMERI02G32920, OMERI01G00660, OMERI04G15450, OMERI07G13270, OMERI05G11880, OMERI10G12270,
OMERI07G20400, OMERI03G33560, OMERI02G06160, NCRNA_2013, OMERI03G28160, OMERI08G15880, OMERI08G15750, OMERI09G09840, OMERI02G33990, OMERI05G12300, OMERI11G11600, OMERI10G10110, OMERI08G07980, OMERI01G27540, OMERI01G21750, OMERI06G25440, OMERI09G11100, OMERI02G21750, OMERI01G17110, OMERI10G03710, OMERI05G16230, OMERI05G23770, OMERI06G02950, OMERI10G05420, OMERI02G08940,
OMERI04G19260, OMERI06G19970, MLO, OMERI07G09080, OMERI10G11870, OMERI02G22230, OMERI05G01560, OMERI03G07930, OMERI08G04440, OMERI05G05580, OMERI06G10520, OMERI12G01760, OMERI01G29230, OMERI07G12360, OMERI03G21270, OMERI08G13940, NCRNA_2088, OMERI02G34410, OMERI02G31930, OMERI05G11430, OMERI01G13560, OMERI03G12280, OMERI02G05190, OMERI07G08240, NCRNA_381,
OMERI03G04060, OMERI06G23230, OMERI05G12090, OMERI01G35540, OMERI05G03390, OMERI03G29200, OMERI01G04080, OMERI01G37180, OMERI01G02390, NCRNA_2068, OMERI03G22460, OMERI11G00910, OMERI01G18530, OMERI04G08520, OMERI09G11280, OMERI03G33990, OMERI06G00570, OMERI02G19030, OMERI02G25780, OMERI02G28140, OMERI08G09240, OMERI04G12440, OMERI11G17580, OMERI10G07640, OMERI05G10940,
OMERI02G30550, OMERI06G06900, OMERI09G10500, OMERI02G20790, OMERI05G07570, OMERI03G22470, OMERI06G24190, OMERI09G01830, OMERI08G18710, OMERI04G22420, OMERI07G23760, OMERI07G23300, NCRNA_479, OMERI04G08350, OMERI06G03140, OMERI01G18220, OMERI07G12100, OMERI03G00640, OMERI02G32900, OMERI11G07440, OMERI03G21470, OMERI01G37820, OMERI01G35970, OMERI09G14200, OMERI02G31830,
OMERI01G01810, OMERI01G23980, OMERI11G10470, OMERI03G33730, OMERI03G32790, OMERI10G14230, OMERI01G24340, OMERI04G19530, OMERI07G11210, OMERI01G35260, OMERI02G33710, OMERI02G29840, OMERI03G01530, OMERI06G03430, OMERI06G27060, OMERI11G14980, OMERI12G07440, OMERI03G29970, OMERI02G32350, OMERI04G15340, OMERI01G09520, OMERI11G04440, OMERI05G14430, OMERI03G06470, OMERI05G04110,
OMERI06G07770, OMERI06G04970, OMERI01G38420, OMERI06G26350, OMERI08G01840, OMERI09G09740, OMERI08G05210, OMERI01G00650, OMERI09G01780, OMERI02G00290, OMERI01G37770, OMERI01G07940, OMERI05G14000, OMERI02G12950, OMERI01G41560, OMERI09G07610, OMERI10G01260, OMERI03G16880, OMERI12G01800, OMERI05G07200, OMERI10G07650, OMERI11G19050, OMERI09G00690, OMERI03G30980, OMERI04G19570,
OMERI10G10950, OMERI04G02440, OMERI12G02790, OMERI11G14680, OMERI05G00170, OMERI04G24790, OMERI05G18140, OMERI06G23790, OMERI03G14080, OMERI08G14800, OMERI04G18360
